Adenosylcobalamin biosynthesis in Ruegeria marina

Class: Cofactor biosynthesis. Proteins placed by automatic annotation (unreviewed entries).

Sub-pathway: cob(II)yrinate a,c-diamide from precorrin-2 (aerobic route)
Step 9 of 10: hydrogenobyrinic acid a,c-diamide synthase (glutamine-hydrolyzing) (EC 6.3.5.9). Genes: cobB (SAMN04488239_102126, A0A1G6L325)
  hydrogenobyrinate + 2 L-glutamine + 2 ATP + 2 H2O = hydrogenobyrinate a,c-diamide + 2 L-glutamate + 2 ADP + 2 phosphate + 2 H(+) [RHEA:12544]

Sub-pathway: adenosylcobalamin from cob(II)yrinate a,c-diamide
Step 2 of 7: corrinoid adenosyltransferase (EC 2.5.1.17). Genes: SAMN04488239_116142 (A0A1G7BQ06), SAMN04488239_11724 (A0A1G7BWU8)
  2 cob(II)yrinate a,c diamide + reduced [electron-transfer flavoprotein] + 2 ATP = 2 adenosylcob(III)yrinate a,c-diamide + 2 triphosphate + oxidized [electron-transfer flavoprotein] + 3 H(+) [RHEA:11528]
  2 cob(II)alamin + reduced [electron-transfer flavoprotein] + 2 ATP = 2 adenosylcob(III)alamin + 2 triphosphate + oxidized [electron-transfer flavoprotein] + 3 H(+) [RHEA:28671]
Step 5 of 7: adenosylcobinamide-phosphate guanylyltransferase (EC 2.7.7.62); adenosylcobinamide kinase (EC 2.7.1.156). Genes: SAMN04488239_102383 (A0A1G6M2H0)
  adenosylcob(III)inamide phosphate + GTP + H(+) = adenosylcob(III)inamide-GDP + diphosphate [RHEA:22712]
  adenosylcob(III)inamide + GTP = adenosylcob(III)inamide phosphate + GDP + H(+) [RHEA:15765]
  adenosylcob(III)inamide + ATP = adenosylcob(III)inamide phosphate + ADP + H(+) [RHEA:15769]
Step 7 of 7: adenosylcobinamide-GDP ribazoletransferase (EC 2.7.8.26). Genes: cobS (SAMN04488239_11273, A0A1G6Z453)
  alpha-ribazole 5'-phosphate + adenosylcob(III)inamide-GDP = adenosylcob(III)alamin 5'-phosphate + GMP + H(+) [RHEA:23560]
  alpha-ribazole + adenosylcob(III)inamide-GDP = adenosylcob(III)alamin + GMP + H(+) [RHEA:16049]

Not placed at a step:
Member: threonine-phosphate decarboxylase (EC 4.1.1.81). Genes: SAMN04488239_11682 (A0A1G7BGE0)
  O-phospho-L-threonine + H(+) = (R)-1-aminopropan-2-yl phosphate + CO2 [RHEA:11492]
Other members. Genes: SAMN04488239_102122 (A0A1G6L1S2), SAMN04488239_102123 (A0A1G6L226), SAMN04488239_102119 (A0A1G6L247), SAMN04488239_102120 (A0A1G6L276), SAMN04488239_102121 (A0A1G6L3L1), SAMN04488239_102125 (A0A1G6L3Y3), cobQ (SAMN04488239_105196, A0A1G6S6U9), cobD (SAMN04488239_11681, A0A1G7BHJ8)
